BMID000000141998_fly (Mouse-GEM): genome-scale metabolic model of Drosophila melanogaster

The model has 6198 reactions, 2873 metabolites and 4020 genes. Metabolites by compartment: intracellular 2841, bm 32.
The model file names no subsystems; reactions are grouped by the subsystem or pathway that their identifiers have in BiGG, VMH, KEGG or MetaCyc, so a group may be only a fragment of its pathway.

Subsystems (reactions, genes):
- Exchange and demand reactions: 2857, 0
- Reactions with no subsystem: 1254, 1776
- Purine metabolism: 109, 701
- Pyrimidine metabolism: 80, 146
- Arginine and proline metabolism: 63, 78
- Fatty acid biosynthesis: 47, 37
- Glycerophospholipid metabolism: 47, 142
- Ubiquinone and other terpenoid-quinone biosynthesis: 46, 26
- Glycine, serine and threonine metabolism: 43, 65
- Tryptophan metabolism: 40, 31
- Glycolysis / Gluconeogenesis: 38, 134
- Cysteine and methionine metabolism: 38, 57
- Nicotinate and nicotinamide metabolism: 38, 51
- Tyrosine metabolism: 36, 64
- Lysine degradation: 35, 48
- Transport: 32, 0
- Fatty acid elongation: 31, 38
- N-Glycan biosynthesis: 31, 42
- Fructose and mannose metabolism: 30, 67
- Valine, leucine and isoleucine degradation: 30, 35
- Alanine, aspartate and glutamate metabolism: 29, 84
- Pentose phosphate pathway: 28, 36
- Porphyrin and chlorophyll metabolism: 28, 63
- Terpenoid backbone biosynthesis: 28, 27
- Inositol phosphate metabolism: 27, 82
- Sphingolipid metabolism: 26, 41
- Primary bile acid biosynthesis: 26, 4
- Metabolism of xenobiotics by cytochrome P450: 25, 71
- Brassinosteroid biosynthesis: 25, 2
- Amino sugar and nucleotide sugar metabolism: 24, 65
- Folate biosynthesis: 24, 27
- Pyruvate metabolism: 23, 56
- Glyoxylate and dicarboxylate metabolism: 23, 18
- Aminoacyl-tRNA biosynthesis: 23, 88
- Phenylpropanoid biosynthesis: 23, 8
- Galactose metabolism: 22, 31
- Benzoate degradation: 22, 0
- Phenylalanine metabolism: 21, 33
- Glutathione metabolism: 21, 133
- Starch and sucrose metabolism: 21, 40
- One carbon pool by folate: 21, 22
- Histidine metabolism: 20, 16
- Lysine biosynthesis: 19, 7
- Aminobenzoate degradation: 19, 10
- Citrate cycle (TCA cycle): 18, 78
- Vitamin B6 metabolism: 18, 11
- Glycerolipid metabolism: 17, 142
- Pantothenate and CoA biosynthesis: 17, 19
- Phenylalanine, tyrosine and tryptophan biosynthesis: 17, 1
- Pentose and glucuronate interconversions: 16, 56
- Ascorbate and aldarate metabolism: 16, 34
- Insect hormone biosynthesis: 16, 17
- Drug metabolism - other enzymes: 16, 61
- Fatty Acid Degradation: 15, 44
- Steroid biosynthesis: 15, 8
- Cyanoamino acid metabolism: 15, 3
- Biosynthesis of unsaturated fatty acids: 15, 30
- Glycosaminoglycan degradation: 14, 19
- Riboflavin metabolism: 14, 22
- Butanoate metabolism: 13, 3
- Diterpenoid biosynthesis: 13, 3
- Methane metabolism: 12, 21
- beta-Alanine metabolism: 12, 26
- Ether lipid metabolism: 12, 34
- Sulfur metabolism: 12, 8
- Taurine and hypotaurine metabolism: 11, 8
- Streptomycin biosynthesis: 11, 15
- Drug metabolism - cytochrome P450: 11, 72
- Selenocompound metabolism: 10, 15
- Propanoate metabolism: 10, 16
- Thiamine metabolism: 10, 3
- Valine, leucine and isoleucine biosynthesis: 10, 1
- Nitrogen metabolism: 10, 23
- C5-Branched dibasic acid metabolism: 10, 0
- Lipopolysaccharide biosynthesis: 10, 0
- Other types of O-glycan biosynthesis: 9, 13
- Glycosylphosphatidylinositol (GPI)-anchor biosynthesis: 9, 16
- Steroid hormone biosynthesis: 8, 5
- Betalain biosynthesis: 8, 0
- Penicillin and cephalosporin biosynthesis: 8, 0
- Glycosaminoglycan biosynthesis - chondroitin sulfate / dermatan sulfate: 7, 8
- Retinol metabolism: 7, 33
- Chloroalkane and chloroalkene degradation: 7, 5
- Monoterpenoid biosynthesis: 7, 0
- Biosynthesis of ansamycins: 7, 2
- Isoquinoline alkaloid biosynthesis: 7, 1
- Isoflavonoid biosynthesis: 7, 0
- Carbon fixation in photosynthetic organisms: 6, 10
- Caffeine metabolism: 6, 2
- D-Arginine and D-ornithine metabolism: 6, 1
- Arachidonic acid metabolism: 6, 21
- Lipoic acid metabolism: 6, 7
- Carbon fixation pathways in prokaryotes: 6, 7
- Toluene degradation: 6, 0
- Glycosaminoglycan biosynthesis - heparan sulfate / heparin: 5, 4
- alpha-Linolenic acid metabolism: 5, 40
- Biotin metabolism: 5, 3
- Peptidoglycan biosynthesis: 5, 2
- Synthesis and degradation of ketone bodies: 4, 9
- D-Glutamine and D-glutamate metabolism: 4, 8
- Glycosphingolipid biosynthesis - globo series: 4, 8
- Glycosphingolipid biosynthesis - ganglio series: 4, 6
- Tropane, piperidine and pyridine alkaloid biosynthesis: 4, 6
- Zeatin biosynthesis: 4, 4
- secologanin and strictosidine biosynthesis: 4, 0
- Nitrotoluene degradation: 4, 0
- Glycosphingolipid biosynthesis - lacto and neolacto series: 3, 5
- enterobacterial common antigen biosynthesis: 3, 0
- Styrene degradation: 3, 1
- D-Alanine metabolism: 3, 0
- 2'-deoxymugineic acid phytosiderophore biosynthesis: 3, 0
- Flavonoid biosynthesis: 3, 0
- Mucin type O-Glycan biosynthesis: 2, 18
- Linoleic acid metabolism: 2, 11
- Phosphonate and phosphinate metabolism: 2, 8
- L-tryptophan degradation XI (mammalian, via kynurenine): 2, 0
- (+)-camphor degradation: 2, 0
- Cutin, suberine and wax biosynthesis: 2, 0
- Biosynthesis of siderophore group nonribosomal peptides: 2, 0
- Polyketide sugar unit biosynthesis: 2, 0
- catechol degradation to beta-ketoadipate: 2, 0
- linear furanocoumarin biosynthesis: 2, 0
- Sesquiterpenoid and triterpenoid biosynthesis: 2, 0
- bergamotene biosynthesis II: 2, 0
- arsenate detoxification I (glutaredoxin): 2, 0
- pentose phosphate pathway (oxidative branch) I: 1, 5
- 1,2-propanediol biosynthesis from lactate (engineered): 1, 6
- superpathway of glycosphingolipids biosynthesis: 1, 2
- Various types of N-glycan biosynthesis: 1, 5
- Indole alkaloid biosynthesis: 1, 3
- pyruvate fermentation to acetate and lactate I: 1, 9
- superpathway of cytosolic glycolysis (plants), pyruvate dehydrogenase and TCA cycle: 1, 8
- superpathway of L-arginine and L-ornithine degradation: 1, 0
- formaldehyde assimilation I (serine pathway): 1, 0
- alliin metabolism: 1, 0
- lactose degradation II: 1, 2
- superpathway of chorismate metabolism: 1, 2
- L-leucine degradation III: 1, 8
- rubber biosynthesis: 1, 0
- (aminomethyl)phosphonate degradation: 1, 5
- D-carnitine degradation I: 1, 0
- ophiobolin F biosynthesis: 1, 0
- anandamide degradation: 1, 5
- 4-hydroxymandelate degradation: 1, 0
- formaldehyde oxidation II (glutathione-dependent): 1, 1
- L-isoleucine degradation II: 1, 0
- superpathway of phospholipid biosynthesis II (plants): 1, 0
- trehalose degradation V: 1, 0
- TCA cycle IV (2-oxoglutarate decarboxylase): 1, 0
- Butirosin and neomycin biosynthesis: 1, 0
- phosphopantothenate biosynthesis II: 1, 0
- N-methyl-Δ1-pyrrolinium cation biosynthesis: 1, 0
- Glucosinolate biosynthesis: 1, 1
- L-proline biosynthesis II (from arginine): 1, 0
- superpathway of hexitol degradation (bacteria): 1, 0
- 2-O-alpha-mannosyl-D-glycerate degradation: 1, 1
- L-lysine degradation VI: 1, 0
- sulfide oxidation III (persulfide dioxygenase): 1, 0
- ribose phosphorylation: 1, 0
- pentagalloylglucose biosynthesis: 1, 0
- superpathway of fucose and rhamnose degradation: 1, 0
- superpathway of (Kdo)2-lipid A biosynthesis: 1, 0
- tetrahydropteridine recycling: 1, 1
- oleate beta-oxidation (isomerase-dependent, yeast): 1, 5
- Carotenoid biosynthesis: 1, 0
- 1D-myo-inositol hexakisphosphate biosynthesis III (Spirodela polyrrhiza): 1, 0
- sphingosine and sphingosine-1-phosphate metabolism: 1, 0
- superpathway of purine nucleotides de novo biosynthesis II: 1, 0
- glucose and glucose-1-phosphate degradation: 1, 0
- erythro-tetrahydrobiopterin biosynthesis I: 1, 2
- beta-carboline biosynthesis: 1, 0
- suberin monomers biosynthesis: 1, 0
- L-asparagine degradation III (mammalian): 1, 3
- itaconate degradation: 1, 4
- superpathway of purines degradation in plants: 1, 0
- L-lysine degradation IX: 1, 0
- mannitol degradation II: 1, 0
- NAD/NADH phosphorylation and dephosphorylation: 1, 0
- pyruvate fermentation to ethanol II: 1, 0
- superoxide radicals degradation: 1, 4
- acetoin degradation: 1, 0
- S-methyl-L-methionine cycle: 1, 0
- superpathway of fatty acid biosynthesis II (plant): 1, 0
- L-isoleucine degradation I: 1, 0
- L-valine degradation I: 1, 0

Biomass reaction BIOMASS_REACTION: glycine + L-tyrosine zwitterion + L-aspartate(1-) + L-lysinium(1+) + L-threonine zwitterion + L-isoleucine zwitterion + L-leucine zwitterion + L-valine zwitterion + L-argininium(1+) + L-asparagine zwitterion + glutamate(1-) + L-glutamine zwitterion + L-proline + L-histidine zwitterion + L-alanine zwitterion + L-serine + L-cysteine zwitterion + L-methionine zwitterion + L-phenylalanine + L-tryptophan zwitterion + AMP + GMP(3-) + CMP + UMP(2-) + dAMP + dGMP(2-) + dCMP(2-) + dTMP + glycogen + ATP => ADP + phosphate